Tetrahydrofolylpolyglutamate biosynthesis in Dryobates pubescens

Class: Cofactor biosynthesis. Proteins placed by automatic annotation (unreviewed entries).

Member: tetrahydrofolate synthase (EC 6.3.2.17). Genes: N307_04918 (A0A093H249)
  (6S)-5,6,7,8-tetrahydrofolyl-(gamma-L-Glu)(n) + L-glutamate + ATP = (6S)-5,6,7,8-tetrahydrofolyl-(gamma-L-Glu)(n+1) + ADP + phosphate + H(+) [RHEA:10580]
